Carotenoid biosynthesis in Mammaliicoccus sciuri
Subsystem of 1296.67 (emmamglass/ProbioticsAndWomensHealth), a genome-scale metabolic model of Mammaliicoccus sciuri. It holds 3 reactions and 2 genes.
The model file names no subsystems; reactions are grouped by the subsystem or pathway that their identifiers have in BiGG, VMH, KEGG or MetaCyc, so a group may be only a fragment of its pathway.
The model names genes by KEGG entries, such as sscu:CEP64_13170. These are probably homologs, not this organism's own genes.

1. Presqualene-Diphosphate Diphosphate-Lyase (15-Cis-4,4'-Diapophytoene-Forming) (rxn16635_c), EC 2.5.1.96
   Presqualene diphosphate => PPi + H+ + Dehydrosqualene  (cytosol)
   Genes: sscu:CEP64_13170

2. 4,4'-Diapophytoene:Fad Oxidoreductase (rxn07468_c), EC 1.3.8.2
   Dehydrosqualene => 4,4'-Diaponeurosporene + 6 H+  (cytosol)
   Genes: sscu:CEP64_13175

3. 4,4'-Diapophytoene:Fad Oxidoreductase (rxn16594_c), EC 1.3.8.2
   FADH2 + (4E,6E,8E,10E,12E,14E,16E,18E,20E)-2,6,10,15,19,23-hexamethyltetracosa-2,4,6,8,10,12,14,16,18,20,22-undecaene => 4,4'-Diaponeurosporene + FAD  (cytosol)
   Genes: sscu:CEP64_13175